MapMan bin: Protein translocation > nucleus > nucleocytoplasmic transport > cargo receptor activities > transport karyopherin (XPO4)
Species: Zostera marina
Database: MapMan bin assignment (PLAZA 5.0)
Identifier: 23.5.1.2.12
Parent bin: Protein translocation > nucleus > nucleocytoplasmic transport > cargo receptor activities

Genes assigned to this bin (1):
- Zosma05g29540
